Protein lipoylation via exogenous pathway in Yersinia ruckeri

Class: Protein modification. Proteins placed by automatic annotation (unreviewed entries).

Sub-pathway: protein N(6)-(lipoyl)lysine from lipoate
Step 1 of 2: lipoate--protein ligase (EC 6.3.1.20). Genes: lplA (NCTC10476_00212, A0A085U7Y3)
  L-lysyl-[lipoyl-carrier protein] + (R)-lipoate + ATP = N(6)-[(R)-lipoyl]-L-lysyl-[lipoyl-carrier protein] + AMP + diphosphate + H(+) [RHEA:49288]
